Protein lipoylation via endogenous pathway in Winkia neuii

Class: Protein modification. Proteins placed by automatic annotation (unreviewed entries).

Sub-pathway: protein N(6)-(lipoyl)lysine from octanoyl-[acyl-carrier-protein]
Step 1 of 2: lipoyl(octanoyl) transferase (EC 2.3.1.181). Genes: lipB (CYJ19_10440, A0A2I1IKJ0)
  octanoyl-[ACP] + L-lysyl-[protein] = N(6)-octanoyl-L-lysyl-[protein] + holo-[ACP] + H(+) [RHEA:17665]
Step 2 of 2: lipoyl synthase (EC 2.8.1.8). Genes: lipA (CYJ19_10435, A0A2I1IKH2)
  [[Fe-S] cluster scaffold protein carrying a second [4Fe-4S](2+) cluster] + N(6)-octanoyl-L-lysyl-[protein] + 2 oxidized [2Fe-2S]-[ferredoxin] + 2 S-adenosyl-L-methionine + 4 H(+) = [[Fe-S] cluster scaffold protein] + N(6)-[(R)-dihydrolipoyl]-L-lysyl-[protein] + 4 Fe(3+) + 2 hydrogen sulfide + 2 5'-deoxyadenosine + 2 L-methionine + 2 reduced [2Fe-2S]-[ferredoxin] [RHEA:16585]
